Organism: Maridesulfovibrio ferrireducens. Proteins placed by automatic annotation (unreviewed entries).

Member: molybdopterin synthase (EC 2.8.1.12). Genes: SAMN05660337_1154 (A0A1G9EK82)
  2 [molybdopterin-synthase sulfur-carrier protein]-C-terminal-Gly-aminoethanethioate + cyclic pyranopterin phosphate + H2O = molybdopterin + 2 [molybdopterin-synthase sulfur-carrier protein]-C-terminal Gly-Gly + 2 H(+) [RHEA:26333]
Member: molybdopterin adenylyltransferase (EC 2.7.7.75). Genes: SAMN05660337_1160 (A0A1G9EKK1)
  molybdopterin + ATP + H(+) = adenylyl-molybdopterin + diphosphate [RHEA:31331]
Member: molybdopterin molybdotransferase (EC 2.10.1.1). Genes: SAMN05660337_0207 (A0A1G9BB76), SAMN05660337_0243 (A0A1G9BC80), SAMN05660337_1779 (A0A1G9G087), SAMN05660337_1780 (A0A1G9G0B9), SAMN05660337_3058 (A0A1G9KEM4)
  adenylyl-molybdopterin + molybdate = Mo-molybdopterin + AMP + H(+) [RHEA:35047]
Member: GTP 3',8-cyclase (EC 4.1.99.22). Genes: moaA (SAMN05660337_1555, A0A1G9FIE3)
  GTP + AH2 + S-adenosyl-L-methionine = (8S)-3',8-cyclo-7,8-dihydroguanosine 5'-triphosphate + 5'-deoxyadenosine + L-methionine + A + H(+) [RHEA:49576]
Member: cyclic pyranopterin monophosphate synthase (EC 4.6.1.17). Genes: moaC (SAMN05660337_1121, A0A1G9EHR3)
  (8S)-3',8-cyclo-7,8-dihydroguanosine 5'-triphosphate = cyclic pyranopterin phosphate + diphosphate [RHEA:49580]
Other members. Genes: SAMN05660337_0234 (A0A1G9BB71)

Pathway: molybdopterin biosynthesis (cofactor biosynthesis) in Maridesulfovibrio ferrireducens.
